AGORA2 Fusobacterium ulcerans 12 1B: Vitamin B6 metabolism
Organism: Fusobacterium ulcerans 12 1B
11 reactions and 17 genes.

1. 4-Hydroxy-L-threonine synthase (4HTHRS), EC 4.2.3.1
   H2O + O-Phospho-4-hydroxy-L-threonine => 4-Hydroxy-L-threonine + phosphate  (cytosol)
   Genes: HMPREF0402_RS06625 or WP_008696882.1

2. Erythrose 4-phosphate dehydrogenase (E4PD), EC 1.2.1.72
   D-Erythrose 4-phosphate + H2O + NAD+ <=> 4-Phospho-D-erythronate + 2 H+ + NADH  (cytosol)
   Genes: 457404.5.3406.peg

3. Erythronate 4-phosphate (4per) dehydrogenase (PERD), EC 1.1.1.290
   4-Phospho-D-erythronate + NAD+ <=> H+ + NADH + 2-Oxo-3-hydroxy-4-phosphobutanoate  (cytosol)
   Genes: 457404.5.1748_4.peg or 457404.5.1788_4.peg or 457404.5.1879_4.peg

4. NAD-dependent threonine 4-phosphate dehydrogenase (PHTHRDH), EC 1.1.1.262
   NAD+ + O-Phospho-4-hydroxy-L-threonine <=> 2-Amino-3-oxo-4-phosphonooxybutyrate + H+ + NADH  (cytosol)
   Genes: 457404.5.2790_6.peg

5. Pyridoxine biosynthesis glutamine amidotransferase (PLPS), EC 2.4.2.-
   Glyceraldehyde 3-phosphate + L-glutamine + D-ribulose 5-phosphate(2-) => L-glutamate + 3 H2O + H+ + phosphate + Pyridoxal 5-phosphate  (cytosol)
   Genes: HMPREF0402_RS09420 or HMPREF0402_RS09425

6. Pyridoxamine Kinase (PYDAMK), EC 2.7.1.35
   ATP + Pyridoxamine => ADP + H+ + Pyridoxamine 5-phosphate  (cytosol)
   Genes: HMPREF0402_RS09970 or (WP_008697229.1 or HMPREF0402_RS08175 or thrB or HMPREF0402_RS06620)

7. Pyridoxamine 5-Phosphate Oxidase (PYAM5POr), EC 1.4.3.5
   H2O + O2 + Pyridoxamine 5-phosphate => Hydrogen peroxide + Ammonium + Pyridoxal 5-phosphate  (cytosol)
   Genes: WP_008699099.1

8. Pyridoxal Dehydrogenase (PYDXDH), EC 1.2.3.8
   H2O + O2 + Pyridoxal => 4-pyridoxate + Hydrogen peroxide  (cytosol)
   Genes: WP_008697187.1

9. Pyridoxal Kinase (PYDXK), EC 2.7.1.35
   ATP + Pyridoxal => ADP + H+ + Pyridoxal 5-phosphate  (cytosol)
   Genes: 457404.5.2029_11.peg

10. Pyridoxine Kinase (PYDXNK), EC 2.7.1.35
   ATP + Pyridoxine => ADP + H+ + Pyridoxine 5-phosphate  (cytosol)
   Genes: HMPREF0402_RS09970 or (HMPREF0402_RS06620 or thrB or WP_008697229.1 or HMPREF0402_RS08175)

11. pyridoxine 5-phosphate oxidase (anaerboic (PDX5PO2), EC 1.4.3.5
   NAD+ + Pyridoxine 5-phosphate => H+ + NADH + Pyridoxal 5-phosphate  (cytosol)

Genes: HMPREF0402_RS06625, WP_008696882.1, 457404.5.3406.peg, 457404.5.1748_4.peg, 457404.5.1788_4.peg, 457404.5.1879_4.peg, 457404.5.2790_6.peg, HMPREF0402_RS09420, HMPREF0402_RS09425, WP_008699099.1, HMPREF0402_RS09970, WP_008697229.1, HMPREF0402_RS08175, thrB, HMPREF0402_RS06620, WP_008697187.1, 457404.5.2029_11.peg